Organism: Aneurinibacillus soli. Proteins placed by automatic annotation (unreviewed entries).

Sub-pathway: sulfite from sulfate
Step 1 of 3: sulfate adenylyltransferase (EC 2.7.7.4). Genes: sat (CB4_03914, A0A0U5BG67)
  sulfate + ATP + H(+) = adenosine 5'-phosphosulfate + diphosphate [RHEA:18133]
Step 2 of 3: adenylyl-sulfate kinase (EC 2.7.1.25). Genes: cysC (CB4_03913, A0A0U5BFB9)
  adenosine 5'-phosphosulfate + ATP = 3'-phosphoadenylyl sulfate + ADP + H(+) [RHEA:24152]

Pathway: hydrogen sulfide biosynthesis (sulfur metabolism) in Aneurinibacillus soli.
